One subsystem of AGORA2 Helicobacter bilis WiWa, a genome-scale metabolic model of Helicobacter bilis WiWa, version 2.01: 17 reactions and 9 genes.
Reactions are grouped by the subsystem they have in other AGORA2 strains.

1. ATP synthase (four protons for one ATP), periplasmatic
   ADP [cytoplasm] + 4 H+ [periplasm] + phosphate [cytoplasm] => ATP [cytoplasm] + H2O [cytoplasm] + 3 H+ [cytoplasm]

2. cytochrome-c oxidase (2 protons), EC 1.9.3.1
   2 Ferrocytochrome C + 2 H+ + 0.5 O2 => 2 Ferricytochrome c + H2O  (cytoplasm)
   Genes: C826_RS09420 or C826_RS09425 or C826_RS09430 or C826_RS09435

3. formate dehydrogenase (quinone-8: 2 protons), periplasmatic
   Formate [cytoplasm] + 3 H+ [cytoplasm] + Ubiquinone-8 [cytoplasm] => CO2 [cytoplasm] + 2 H+ [periplasm] + Ubiquinol-8 [cytoplasm]

4. FMNH2-dependent monooxygenase, EC 1.14.14.5
   Reduced FMN + Isethionic acid + O2 => FMN + glycolaldehyde + H2O + H+ + Sulfite  (cytoplasm)
   Genes: M1L96_RS03825 [WP_004087169.1]

5. FMNH2-dependent monooxygenase (methanesulfonate), EC 1.14.14.34, 1.14.14.5, 1.14.14.
   Reduced FMN + methanesulfonate + O2 => formaldehyde + FMN + H2O + H+ + Sulfite  (cytoplasm)
   Genes: M1L96_RS03825 [WP_004087169.1]

6. FMNH2-dependent monooxygenase (ethanesulfonate)
   ethanesulfonate + Reduced FMN + O2 => Acetaldehyde + FMN + H2O + H+ + Sulfite  (cytoplasm)
   Genes: M1L96_RS03825 [WP_004087169.1]

7. FMNH2-dependent monooxygenase (butanesulfonate), EC 1.14.14.5
   butanesulfonate + Reduced FMN + O2 => Butanal + FMN + H2O + H+ + Sulfite  (cytoplasm)
   Genes: M1L96_RS03825 [WP_004087169.1]

8. FMN-dependent monooxygenase (hexanesulfonate)
   Reduced FMN + hexanesulfonate + O2 => FMN + H2O + H+ + hexanal + Sulfite  (cytoplasm)
   Genes: M1L96_RS03825 [WP_004087169.1]

9. FMNH2-dependent monooxygenase (sulfoacetate)
   Reduced FMN + O2 + sulfoacetate => FMN + glyoxylate + H2O + H+ + Sulfite  (cytoplasm)
   Genes: M1L96_RS03825 [WP_004087169.1]

10. Fe2 NAD oxidoreductase
   2 Fe2+ + H+ + NAD+ <=> 2 Fe3+ + NADH  (cytoplasm)
   Genes: C826_RS04935

11. flavin reductase (NAD), EC 1.5.1.36, 1.5.1.41
   H+ + NADH + Riboflavin => NAD+ + Reduced riboflavin  (cytoplasm)
   Genes: C826_RS09530

12. NADH dehydrogenase (ubiquinone-8 ), EC 1.6.5.3
   H+ + NADH + Ubiquinone-8 => NAD+ + Ubiquinol-8  (cytoplasm)
   Genes: C826_RS08540

13. NADH dehydrogenase (ubiquinone-8 & 3.5 protons), periplasmatic
   4.5 H+ [cytoplasm] + NADH [cytoplasm] + Ubiquinone-8 [cytoplasm] => 3.5 H+ [periplasm] + NAD+ [cytoplasm] + Ubiquinol-8 [cytoplasm]

14. NADH dehydrogenase (demethylmenaquinone-8 & 0 protons), EC 1.6.5.3
   2-Demethylmenaquinone 8 + H+ + NADH => 2-Demethylmenaquinol 8 + NAD+  (cytoplasm)
   Genes: C826_RS08540

15. sn-glycerol 3-phosphate:quinone oxidoreductase
   Glycerol 3-phosphate + Chinone <=> Dihydroxyacetone phosphate + Hydroquinone  (cytoplasm)
   Genes: M1L96_RS10740 [WP_004086318.1]

16. Cytochrome oxidase, proton pump (Menaquinol), periplasmatic
   4 H+ [cytoplasm] + Menaquinol 8 [cytoplasm] + 0.5 O2 [cytoplasm] => H2O [cytoplasm] + 4 H+ [periplasm] + Menaquinone 8 [cytoplasm]

17. NADH dehydrogenase (menaquinone-8 & 0 protons), EC 1.6.5.3
   H+ + Menaquinone 8 + NADH => Menaquinol 8 + NAD+  (cytoplasm)
   Genes: C826_RS08540

Genes: C826_RS09420, C826_RS09425, C826_RS09430, C826_RS09435, M1L96_RS03825, C826_RS04935, C826_RS09530, C826_RS08540, M1L96_RS10740

Subsystem: Respiration